One subsystem of EMBL GEMs Paracoccus halophilus JCM 14014, a genome-scale metabolic model of Paracoccus halophilus JCM 14014: 16 reactions and 20 genes.
The model file names no subsystems; reactions are grouped by the subsystem or pathway that their identifiers have in BiGG, VMH, KEGG or MetaCyc, so a group may be only a fragment of its pathway.

1. Cytochrome oxidase bd (ubiquinol-8: 2 protons)
   2 H+ [cytosol] + 0.5 O2 [cytosol] + Ubiquinol-8 [cytosol] → H2O [cytosol] + Ubiquinone-8 [cytosol] + 2 H+ [extracellular space]
   Genes: WP_036739942.1 and WP_036739944.1

2. Cytochrome oxidase bd (ubiquinol-8: 2 protons) (periplasm)
   2 H+ [cytosol] + 0.5 O2 [cytosol] + Ubiquinol-8 [cytosol] → H2O [cytosol] + Ubiquinone-8 [cytosol] + 2 H+ [periplasm]
   Genes: WP_036739942.1 and WP_036739944.1

3. Glycerol-3-phosphate dehydrogenase (ubiquinone-8)
   Glycerol 3-phosphate + Ubiquinone-8 → Dihydroxyacetone phosphate + Ubiquinol-8  (cytosol)
   Genes: WP_036741627.1

4. Glucose dehydrogenase (ubiquinone-8 as acceptor) (periplasm)
   Ubiquinone-8 [cytosol] + D-Glucose [periplasm] + H2O [periplasm] → Ubiquinol-8 [cytosol] + D-Gluconate [periplasm] + H+ [periplasm]
   Genes: WP_036739077.1

5. L-Lactate dehydrogenase (ubiquinone), EC 1.1.2.3
   L-Lactate + Ubiquinone-8 → Pyruvate + Ubiquinol-8  (cytosol)
   Genes: WP_036738728.1

6. NADPH Quinone Reductase (Ubiquinone-8)
   H+ + NADPH + Ubiquinone-8 → NADP+ + Ubiquinol-8  (cytosol)
   Genes: WP_036743114.1 or WP_052081751.1

7. NAD transhydrogenase, EC 1.6.1.3
   NAD+ + NADPH → NADH + NADP+  (cytosol)
   Genes: WP_036738702.1 and WP_036738827.1

8. Nitrite Reductase (NADH), EC 1.7.1.4
   5 H+ + 3 NADH + Nitrite → 2 H2O + 3 NAD+ + Ammonium  (cytosol)
   Genes: WP_036744097.1 and WP_036744099.1

9. QRr
   H+ + NADPH + Ubiquinone → NADP+ + Ubiquinol  (cytosol)
   Genes: WP_036738905.1

10. NAD(P) transhydrogenase, EC 1.6.1.1
   NADH [cytosol] + NADP+ [cytosol] + 2 H+ [extracellular space] → 2 H+ [cytosol] + NAD+ [cytosol] + NADPH [cytosol]
   Genes: WP_036738702.1 and WP_036738827.1

11. NAD(P) transhydrogenase (periplasm), EC 1.6.1.1
   NADH [cytosol] + NADP+ [cytosol] + 2 H+ [periplasm] → 2 H+ [cytosol] + NAD+ [cytosol] + NADPH [cytosol]
   Genes: WP_036738702.1 and WP_036738827.1

12. Thioredoxin reductase (NADPH), EC 1.8.1.9
   H+ + NADPH + Oxidized thioredoxin → NADP+ + Reduced thioredoxin  (cytosol)
   Genes: WP_036739474.1 or WP_036741602.1 or WP_052081368.1 or (WP_036739276.1 and WP_052081368.1) or (WP_036739474.1 and WP_052081368.1)

13. CYO1a
   2 H+ [cytosol] + 2 Ferricytochrome c [cytosol] + Ubiquinol [cytosol] → 2 H+ [extracellular space] + 2 Ferrocytochrome c C42H53FeN8O6S2 [cytosol] + Ubiquinone [cytosol]

14. CYO1b
   0.5 O2 + 2 Ferrocytochrome c C42H53FeN8O6S2 → H2O + 2 Ferricytochrome c  (cytosol)
   Genes: WP_036738331.1 and WP_036738333.1 and WP_036738336.1 and WP_036738512.1

15. Cytochrome oxidase bd (menaquinol-8: 2 protons) (periplasm)
   2 H+ [cytosol] + Menaquinol 8 [cytosol] + 0.5 O2 [cytosol] → H2O [cytosol] + Menaquinone 8 [cytosol] + 2 H+ [periplasm]
   Genes: WP_036739942.1 and WP_036739944.1

16. L-Lactate dehydrogenase (menaquinone), EC 1.1.2.3
   L-Lactate + Menaquinone 8 → Menaquinol 8 + Pyruvate  (cytosol)
   Genes: WP_036738728.1

Subsystem: Oxidative Phosphorylation